Pathway: RNA polymerase - Planococcus antarcticus
KEGG pathway pana03020
Organism: Planococcus antarcticus (Prokaryotes > Bacteria > Bacilli > Planococcus)
Genes are placed on KEGG's reference pathway by orthology. The organism may not use every step.
Class: Genetic Information Processing > Transcription

[Genes]
- BBH88_02470: DNA-directed RNA polymerase subunit beta [K03043; EC 2.7.7.6]
- BBH88_02465: DNA-directed RNA polymerase subunit beta' [K03046; EC 2.7.7.6]
- BBH88_02255: DNA-directed RNA polymerase subunit alpha [K03040; EC 2.7.7.6]
- BBH88_09395: DNA-directed RNA polymerase subunit omega [K03060; EC 2.7.7.6]
- BBH88_06820: DNA-directed RNA polymerase subunit delta [K03048]
